# Peroxisome - Leptothrix cholodnii
KEGG pathway lch04146
Organism: Leptothrix cholodnii (Prokaryotes > Bacteria > Betaproteobacteria > Leptothrix)
Projected from a reference pathway through KEGG orthologs, so not all of it need apply to this organism.
Class: Cellular Processes > Transport and catabolism

Peroxisomes are essential organelles that play a key role in redox signalling and lipid homeostasis. They contribute to many crucial metabolic processes such as fatty acid oxidation, biosynthesis of ether lipids and free radical detoxification. The biogenesis of peroxisomes starts with the early peroxins PEX3, PEX16 and PEX19 and proceeds via several steps. The import of membrane proteins into peroxisomes needs PEX19 for recognition, targeting and insertion via docking at PEX3. Matrix proteins in the cytosol are recognized by peroxisomal targeting signals (PTS) and transported to the docking complex at the peroxisomal membrane. Peroxisomes' deficiencies lead to severe and often fatal inherited peroxisomal disorders (PD). PDs are usually classified in two groups. The first group is disorders of peroxisome biogenesis which include Zellweger syndrome, and the second group is single peroxisomal enzyme deficiencies.

## Genes
- Lcho_0748: L-carnitine dehydratase/bile acid-inducible protein F [K01796; EC 5.1.99.4]
- Lcho_0424: AMP-dependent synthetase and ligase [K01897; EC 6.2.1.3]
- Lcho_3434: AMP-dependent synthetase and ligase [K01897; EC 6.2.1.3]
- Lcho_2769: isocitrate dehydrogenase, NADP-dependent [K00031; EC 1.1.1.42]
- Lcho_4382: isocitrate dehydrogenase, NADP-dependent [K00031; EC 1.1.1.42]
- Lcho_0036: pyruvate carboxyltransferase [K01640; EC 4.1.3.4]
- Lcho_0438: pyruvate carboxyltransferase [K01640; EC 4.1.3.4]
- Lcho_0445: pyruvate carboxyltransferase [K01640; EC 4.1.3.4]
- Lcho_2115: pyruvate carboxyltransferase [K01640; EC 4.1.3.4]
- Lcho_4379: Catalase [K03781; EC 1.11.1.6]
- Lcho_2551: Superoxide dismutase [K04564; EC 1.15.1.1]
